RNA processing > messenger ribonucleoparticle (mRNP) export
Amborella trichopoda, MapMan bin assignment (PLAZA 5.0)

Identifier: 16.10
Parent bin: RNA processing
Child terms with annotated genes: RNA processing > messenger ribonucleoparticle (mRNP) export > TREX/THO mRNP trafficking complex (17); RNA processing > messenger ribonucleoparticle (mRNP) export > TREX-2 mRNP trafficking complex (7); RNA processing > messenger ribonucleoparticle (mRNP) export > mRNP remodeling (5)

RNA processing > messenger ribonucleoparticle (mRNP) export > TREX/THO mRNP trafficking complex (17):
- ATR0594G200
- ATR0618G305
- ATR0789G024
- ATR0618G269
- ATR0737G073
- ATR0564G513
- ATR1156G019
- ATR0602G161
- ATR0680G131
- ATR0618G428
- ATR0829G067
- ATR0559G283
- ATR0751G034
- ATR0021G052
- ATR1126G044
- ATR1156G042
- ATR0789G107

RNA processing > messenger ribonucleoparticle (mRNP) export > TREX-2 mRNP trafficking complex (7):
- ATR0026G010
- ATR0026G021
- ATR0626G271
- ATR0681G328
- ATR0752G058
- ATR0782G079
- ATR1102G007

RNA processing > messenger ribonucleoparticle (mRNP) export > mRNP remodeling (5):
ATR0068G024 ATR0824G009 ATR0824G239 ATR0906G001 ATR0906G002
